Pathway: Vitamin B6 metabolism - Ralstonia pseudosolanacearum GMI1000
KEGG pathway rso00750
Organism: Ralstonia pseudosolanacearum GMI1000 (Prokaryotes > Bacteria > Betaproteobacteria > Ralstonia)
Derived from the reference map by orthology, which does not show that the pathway is active here.
Class: Metabolism > Metabolism of cofactors and vitamins

## Pyridoxal phosphate biosynthesis, erythrose-4P => pyridoxal-P (module M00124, partly present)
(1) D-Erythrose 4-phosphate <=> 4-Phospho-D-erythronate. Reaction R01825. No gene is listed for this step.
(2) 4-Phospho-D-erythronate <=> 2-Oxo-3-hydroxy-4-phosphobutanoate. Reaction R04210. No gene is listed for this step.
(3) 2-Oxo-3-hydroxy-4-phosphobutanoate <=> O-Phospho-4-hydroxy-L-threonine. O-Phospho-4-hydroxy-L-threonine + 2-Oxoglutarate <=> 2-Oxo-3-hydroxy-4-phosphobutanoate + L-Glutamate (R05085, EC 2.6.1.52). Catalysed by phosphoserine aminotransferase: serC (RSc0903).
(4) O-Phospho-4-hydroxy-L-threonine => 2-Amino-3-oxo-4-phosphonooxybutyrate. O-Phospho-4-hydroxy-L-threonine + NAD+ <=> 2-Amino-3-oxo-4-phosphonooxybutyrate + NADH + H+ (R05681, EC 1.1.1.262). Catalysed by 4-hydroxythreonine-4-phosphate dehydrogenase: pdxA (RSc0517).
(5) 2-Amino-3-oxo-4-phosphonooxybutyrate => 3-Amino-2-oxopropyl phosphate. 2-Amino-3-oxo-4-phosphonooxybutyrate <=> 3-Amino-2-oxopropyl phosphate + CO2 (R07406, EC 1.1.1.262). Catalysed by 4-hydroxythreonine-4-phosphate dehydrogenase: pdxA.
(6) 3-Amino-2-oxopropyl phosphate => Pyridoxine phosphate. 3-Amino-2-oxopropyl phosphate + 1-Deoxy-D-xylulose 5-phosphate <=> Pyridoxine phosphate + Orthophosphate + 2 H2O (R05838, EC 2.6.99.2). Catalysed by pyridoxine 5-phosphate synthase: pdxJ (RSc1066).
(7) Pyridoxine phosphate => Pyridoxal phosphate. Pyridoxine phosphate + Oxygen <=> Hydrogen peroxide + Pyridoxal phosphate (R00278, EC 1.4.3.5). Catalysed by pyridoxamine 5'-phosphate oxidase: pdxH1 (RSc0767), pdxH2 (RSp0678).

## Further reactions
  O-Phospho-4-hydroxy-L-threonine => 4-Hydroxy-L-threonine. O-Phospho-4-hydroxy-L-threonine + H2O <=> 4-Hydroxy-L-threonine + Orthophosphate (R05086, EC 4.2.3.1). Catalysed by threonine synthase: thrC (RSc1328).
  Pyridoxine <=> Pyridoxal. Pyridoxine + Oxygen <=> Pyridoxal + Hydrogen peroxide (R01711, EC 1.4.3.5). Catalysed by pyridoxamine 5'-phosphate oxidase: pdxH1, pdxH2.
  Pyridoxamine phosphate => Pyridoxal phosphate. Pyridoxamine phosphate + H2O + Oxygen <=> Pyridoxal phosphate + Ammonia + Hydrogen peroxide (R00277, EC 1.4.3.5). Catalysed by pyridoxamine 5'-phosphate oxidase: pdxH1, pdxH2.
  Pyridoxamine <=> Pyridoxal. Pyridoxamine + H2O + Oxygen <=> Pyridoxal + Ammonia + Hydrogen peroxide (R01710, EC 1.4.3.5). Catalysed by pyridoxamine 5'-phosphate oxidase: pdxH1, pdxH2.
